Pathway: Propanoate metabolism - Desulfuromonas soudanensis
KEGG pathway des00640
Organism: Desulfuromonas soudanensis (Prokaryotes > Bacteria > Thermodesulfobacteriota > Desulfuromonas)
Projected from a reference pathway through KEGG orthologs, so not all of it need apply to this organism.
Class: Metabolism > Carbohydrate metabolism

## Propanoyl-CoA metabolism, propanoyl-CoA => succinyl-CoA (module M00741, partly present)
Step 1: Propanoyl-CoA => (S)-Methylmalonyl-CoA. Reaction R01859. No gene is listed for this step.
Step 2: (S)-Methylmalonyl-CoA <=> (R)-Methylmalonyl-CoA. (R)-Methylmalonyl-CoA <=> (S)-Methylmalonyl-CoA (R02765, EC 5.1.99.1). Catalysed by methylmalonyl-CoA/ethylmalonyl-CoA epimerase: mceE (DSOUD_0026).
Step 3: (R)-Methylmalonyl-CoA <=> Succinyl-CoA (R00833, EC 5.4.99.2). Catalysed by methylmalonyl-CoA mutase: DSOUD_0023.

## Further reactions
* Propanoyl-CoA <=> Propenoyl-CoA. Electron-transferring flavoprotein + Propanoyl-CoA <=> Reduced electron-transferring flavoprotein + Propenoyl-CoA (R04432, EC 1.3.8.1). Catalysed by butyryl-CoA dehydrogenase: DSOUD_0311.
* Propenoyl-CoA <=> 3-Hydroxypropionyl-CoA. 3-Hydroxypropionyl-CoA <=> Propenoyl-CoA + H2O (R03045, EC 4.2.1.17). Catalysed by 3-hydroxyacyl-CoA dehydrogenase / enoyl-CoA hydratase / 3-hydroxybutyryl-CoA epimerase: DSOUD_2782.
* (Z)-But-2-ene-1,2,3-tricarboxylate <=> (2S,3R)-3-Hydroxybutane-1,2,3-tricarboxylate. (2S,3R)-3-Hydroxybutane-1,2,3-tricarboxylate <=> (Z)-But-2-ene-1,2,3-tricarboxylate + H2O (R04425, EC 4.2.1.99). Catalysed by aconitate hydratase 2 / 2-methylisocitrate dehydratase: acnB (DSOUD_1494); aconitate hydratase A / 2-methylisocitrate dehydratase: DSOUD_0751, acnA (DSOUD_2757).
* Propanoyl phosphate <=> Propanoyl-CoA. Propanoyl-CoA + Orthophosphate <=> Propanoyl phosphate + CoA (R00921, EC 2.3.1.8). Catalysed by phosphate acetyltransferase: pta (DSOUD_2451); phosphate acetyltransferase: DSOUD_1176.
* Enzyme N6-(dihydrolipoyl)lysine => Enzyme N6-(lipoyl)lysine. Enzyme N6-(dihydrolipoyl)lysine + NAD+ <=> Enzyme N6-(lipoyl)lysine + NADH + H+ (R07618, EC 1.8.1.4). Catalysed by dihydrolipoyl dehydrogenase: lpdA-1 (DSOUD_2790).
* Propanoate <=> Propanoyl phosphate. ATP + Propanoate <=> ADP + Propanoyl phosphate (R01353, EC 2.7.2.1). Catalysed by acetate kinase: ackA (DSOUD_0373), DSOUD_1407, DSOUD_2449.
* Propenoyl-CoA => Propanoyl-CoA. Propanoyl-CoA + NADP+ <=> Propenoyl-CoA + NADPH + H+ (R00919, EC 1.3.1.-). Catalysed by acrylyl-CoA reductase (NADPH): DSOUD_3270.
* Acetyl-CoA => Malonyl-CoA. ATP + Acetyl-CoA + HCO3- <=> ADP + Orthophosphate + Malonyl-CoA (R00742, EC 6.4.1.2). Catalysed by acetyl-CoA carboxylase, biotin carboxylase subunit: accC (DSOUD_2138); acetyl-CoA carboxylase carboxyl transferase subunit alpha: accA (DSOUD_1638); acetyl-CoA carboxylase carboxyl transferase subunit beta: accD (DSOUD_2810); acetyl-CoA carboxylase biotin carboxyl carrier protein: accB (DSOUD_2139).
* Succinate <=> Succinyl-CoA. ATP + Succinate + CoA <=> ADP + Orthophosphate + Succinyl-CoA (R00405, EC 6.2.1.5). Catalysed by succinyl-CoA synthetase alpha subunit: sucD (DSOUD_3446); succinyl-CoA synthetase beta subunit: sucC (DSOUD_3447).
